A KEGG organism pathway
Organism: Pelagerythrobacter marinus (Prokaryotes > Bacteria > Alphaproteobacteria > Pelagerythrobacter)
Genes are placed on KEGG's reference pathway by orthology. The organism may not use every step.
Only part of this genome's gene assignments is listed here.

Reactions
  L-Glutamate => L-Glutamyl 5-phosphate. ATP + L-Glutamate <=> ADP + L-Glutamyl 5-phosphate (R00239, EC 2.7.2.11). Catalysed by glutamate 5-kinase: proB (NCF86_02310), proB (NCF86_08590).
  L-Glutamyl 5-phosphate => L-Glutamate 5-semialdehyde. L-Glutamate 5-semialdehyde + Orthophosphate + NADP+ <=> L-Glutamyl 5-phosphate + NADPH + H+ (R03313, EC 1.2.1.41). Catalysed by glutamate-5-semialdehyde dehydrogenase: NCF86_08600.

Name of this pathway: Carbapenem biosynthesis - Pelagerythrobacter marinus
KEGG pathway pmas00332
Class: Metabolism > Biosynthesis of other secondary metabolites

Carbapenems are broad-spectrum beta-lactam antibiotics, which are often considered as the antibiotics of last resort. A naturally occurring carbapenem, thienamycin, was first discovered in Streptomyces cattleya. This diagram shows how a simple carbapenem, carbapenem-3-carboxylate, is synthesized from malonyl-CoA and pyrroline-5-carboxylate. For structurally complex carbapenems, such as thienamycin, olivanic acid, epi-thienamycin and carbapenems of the OA-6129 group, uncertainty remains about the mechanism and timing for the inversion of the C-5 carbapenam bridgehead, the desaturation of the C-2/C-3 bond and the attachment of the C-2 and C-6 side chains.
